EMBL GEMs Bradyrhizobium lablabi GAS522: genome-scale metabolic model of Bradyrhizobium lablabi GAS522
Built automatically with CarveMe from the RefSeq genome (Machado et al. 2018, PMID 30192979).

The model has 1880 reactions, 1351 metabolites and 1114 genes. Metabolites by compartment: cytosol 932, periplasm 227, extracellular space 192.
The model file names no subsystems; reactions are grouped by the subsystem or pathway that their identifiers have in BiGG, VMH, KEGG or MetaCyc, so a group may be only a fragment of its pathway.

Subsystems (reactions, genes):
- Exchange and demand reactions: 192, 0
- Transport, Inner Membrane: 156, 124
- Cofactor and Prosthetic Group Biosynthesis: 139, 121
- Glycerophospholipid metabolism: 117, 18
- Cell Envelope Biosynthesis: 117, 64
- Alternate Carbon Metabolism: 111, 120
- Nucleotide Salvage Pathway: 92, 72
- Transport, Outer Membrane Porin: 91, 4
- Transport: 74, 79
- Membrane Lipid Metabolism: 53, 40
- Arginine and proline metabolism: 38, 39
- Inorganic Ion Transport and Metabolism: 38, 32
- Lipopolysaccharide Biosynthesis / Recycling: 31, 19
- Murein Recycling: 30, 27
- Transport, extracellular: 29, 20
- Transport, Outer Membrane: 26, 7
- Oxidative Phosphorylation: 25, 38
- Reactions with no subsystem: 24, 18
- Glycolysis / Gluconeogenesis: 22, 23
- Purine and Pyrimidine Biosynthesis: 20, 25
- Tyrosine, Tryptophan, and Phenylalanine Metabolism: 19, 26
- Valine, leucine, and isoleucine metabolism: 18, 24
- Aromatic Compounds Degradation, B Ketoadipate pathway: 17, 16
- Lysine metabolism: 16, 11
- Methionine Metabolism: 15, 20
- Histidine metabolism: 15, 16
- PHAs Metabolism: 14, 2
- Amino acids and related molecules: 13, 12
- Threonine and Lysine Metabolism: 13, 24
- Folate Metabolism: 13, 11
- Pentose phosphate pathway: 12, 10
- Citric Acid Cycle: 11, 16
- Cysteine Metabolism: 11, 25
- Murein Biosynthesis: 11, 9
- Glycine and Serine Metabolism: 10, 16
- Carbohydrates and related molecules: 10, 8
- Nitrogen metabolism: 10, 9
- 4 hydroxyphenylacetate catabolism: 8, 6
- Pyruvate metabolism: 8, 18
- Alanine and Aspartate Metabolism: 8, 12
- Phosphate and sulfur: 8, 2
- Anaplerotic Reactions: 8, 9
- Aromatic Compound degradation: 7, 8
- Tyrosine metabolism: 6, 6
- Amino Acid Metabolism: 6, 4
- Lipids: 5, 4
- Methylglyoxal Metabolism: 5, 10
- Putative Transporters: 5, 2
- Valine, leucine and isoleucine degradation: 5, 4
- Central Metabolism: 5, 9
- Vitamins and Cofactor Biosynthesis: 4, 4
- Nucleotides and nucleic acids: 4, 4
- Nucleotides: 4, 4
- TCA cycle: 4, 4
- Sulfur metabolism: 4, 2
- Fatty acid activation: 4, 8
- Glutamate metabolism: 4, 8
- NAD Metabolism: 4, 3
- Aromatic Acid Breakdown: 3, 3
- Fatty Acid Degradation: 3, 8
- Riboflavin metabolism: 3, 3
- Propanoate metabolism: 3, 8
- Butanoate metabolism: 3, 3
- Nucleotide Metabolism: 3, 4
- Glycerolipid metabolism: 3, 5
- Other Amino Acid Metabolism: 3, 5
- Pyrimidine metabolism: 3, 2
- Folate biosynthesis: 3, 1
- Pyrimidine catabolism: 3, 1
- Fructose and mannose metabolism: 3, 4
- Membrane bioenergetics: 3, 1
- Glyoxylate and dicarboxylate metabolism: 3, 6
- Glycine, serine, alanine, and threonine metabolism: 3, 3
- Phenylalanine metabolism: 3, 6
- Redox Metabolism: 2, 3
- Alanine, aspartate and glutamate metabolism: 2, 3
- Glycine, serine and threonine metabolism: 2, 2
- Alternate Carbon and Nitrogen source, Amines and Polyamines Metabolism: 2, 2
- Aromatic Compounds Degradation, Toluene Pathway: 2, 2
- Purine metabolism: 2, 0
- Energy Metabolism: 2, 1
- Glyoxylate Metabolism: 2, 4
- Calvin cycle/Pentose phosphate pathway: 2, 1
- Glutathione metabolism: 2, 3
- Biomass and maintenance functions: 2, 4
- Gluconeogenesis: 2, 1
- Respiration: 2, 2
- Benzoate degradation: 1, 4
- Urea cycle and metabolism of amino groups: 1, 1
- Transport of unknown mechanism: 1, 0
- Coenzymes and prosthetic groups: 1, 1
- IMP Biosynthesis: 1, 2
- Stickland Reaction: 1, 1
- Ubiquinone Biosynthesis: 1, 1
- Urea cycle/amino group metabolism: 1, 1
- Phenylacetyl-CoA pathway: 1, 3
- Methane metabolism: 1, 8
- Glycolysis: 1, 2
- One carbon pool by folate: 1, 0
- Membrane Metabolism: 1, 0
- Laminarine Metabolism: 1, 1
- Starch and sucrose metabolism: 1, 1
- Polyprenyl Metabolism: 1, 1
- Inositol phosphate metabolism: 1, 1
- 1 2 Propanediol Catabolism: 1, 1
- Inositol Metabolism: 1, 1
- Respiratory chain: 1, 1
- Nicotinate and nicotinamide metabolism: 1, 1
- Channel-type facilitator: 1, 1
- Other: 1, 0
- Photorespiration/Glyoxylate Degredation: 1, 2
- Vitamin B6 metabolism: 1, 1
- Carbon fixation: 1, 2
- Pentose and glucuronate interconversions: 1, 1
- PEP-dependent transporter: 1, 0
- Secondary transporters: 1, 0
- Oxidoreduction of electron transfer metabolites: 1, 1
- SUCC transport: 1, 1
- SUC transport: 1, 0
- Cofactor and Prosthetic Group Metabolism: 1, 4
- ATP-driven transport: 1, 10
- Tryptophan metabolism: 1, 2
- UREA CYCLE: 1, 7
- Transport, ABC system: 1, 5

Biomass reaction Biomass reaction: 0.000215957 10-Formyltetrahydrofolate + 0.497466 L-Alanine + 0.000215957 S-Adenosyl-L-methionine + 0.286451 L-Arginine + 0.233442 L-Asparagine + 0.233442 L-Aspartate + 52.4155 ATP + 0.00504062 Calcium + 0.00504062 Chloride + 0.000557809 Coenzyme A + 9.68419e-05 Co2+ + 0.129292 CTP + 0.000686609 Cu2+ + 0.0886878 L-Cysteine + 0.0253397 DATP + 0.0261638 DCTP + 0.0261638 DGTP + 0.0253397 DTTP + 0.000215957 Flavin adenine dinucleotide oxidized + 0.00650293 Fe2+ + 0.00756142 Fe3+ + 0.254849 L-Glutamine + 0.254849 L-Glutamate + 0.59329 Glycine + 0.208303 GTP + 47.0666 H2O + 0.0917461 L-Histidine + 0.281354 L-Isoleucine + 0.189029 Potassium + 0.436303 L-Leucine + 0.332324 L-Lysine + 0.148832 L-Methionine + 0.00840103 Magnesium + 0.000215957 5,10-Methylenetetrahydrofolate + 0.000669178 Mn2+ + 9.68419e-05 Menaquinol 8 + 0.00177318 Nicotinamide adenine dinucleotide + 0.000432883 Nicotinamide adenine dinucleotide phosphate + 0.179414 L-Phenylalanine + 0.214074 L-Proline + 0.000215957 Pyridoxal 5'-phosphate + 0.000215957 Riboflavin + 0.208977 L-Serine + 0.004201 Sulfate + 0.000215957 5,6,7,8-Tetrahydrofolate + 0.000215957 Thiamine diphosphate + 0.245675 L-Threonine + 0.0550478 L-Tryptophan + 0.133541 L-Tyrosine + 0.0968419 Undecaprenyl-diphospho-N-acetylmuramoyl-(N-acetylglucosamine)-L-ala-D-glu-meso-2,6-diaminopimeloyl-D-ala-D-ala + 0.139553 UTP + 0.409798 L-Valine + 0.000330231 Zinc => 52.2462 ADP + 52.2462 H+ + 52.242 Phosphate + 0.749462 Diphosphate